Oxidative phosphorylation in Aliiglaciecola lipolytica E3

Class: Energy metabolism. Proteins placed by automatic annotation (unreviewed entries).

Member: cytochrome-c oxidase (EC 7.1.1.9). Genes: ctaD (GLIP_2149, K6Y9A0), ctaD (GLIP_3684, K6YYM3)
  4 Fe(II)-[cytochrome c] + O2 + 8 H(+)(in) = 4 Fe(III)-[cytochrome c] + 2 H2O + 4 H(+)(out) [RHEA:11436]
Other members. Genes: ccoP (GLIP_2146, K6X294)
